A KEGG organism pathway
Organism: Eucyclogobius newberryi (tidewater goby) (Eukaryotes > Animals > Fishes > other Teleostei)
Genes are placed on KEGG's reference pathway by orthology. The organism may not use every step.

Reaction sequence 1:
1. alpha-D-Glucose => alpha-D-Glucose 6-phosphate. ATP + alpha-D-Glucose <=> ADP + alpha-D-Glucose 6-phosphate (R01786, EC 2.7.1.1, 2.7.1.2). Catalysed by hexokinase: 140378257; glucokinase: gck (140346880). Alternatively: alpha-D-Glucose + ADP <=> alpha-D-Glucose 6-phosphate + AMP (R09085, EC 2.7.1.147). Catalysed by ADP-dependent glucokinase: adpgk (140348978), adpgk2 (140381092).
2. alpha-D-Glucose 6-phosphate <=> D-Fructose 6-phosphate (R13199, EC 5.3.1.9). Catalysed by glucose-6-phosphate isomerase: 140348739, gpib (140381085).
3. D-Fructose 6-phosphate => D-Fructose 1,6-bisphosphate. ATP + D-Fructose 6-phosphate <=> ADP + D-Fructose 1,6-bisphosphate (R00756, EC 2.7.1.11). Catalysed by 6-phosphofructokinase 1: 140355903, pfkla (140359466), 140363463, pfkpa (140364389), pfkmb (140365229).
4. D-Fructose 1,6-bisphosphate <=> Glycerone phosphate + D-Glyceraldehyde 3-phosphate (R01068, EC 4.1.2.13). Catalysed by fructose-bisphosphate aldolase, class I: aldob (140354541), aldocb (140360759), aldoab (140369287), aldoca (140380219).
5. Glycerone phosphate <=> D-Glyceraldehyde 3-phosphate. D-Glyceraldehyde 3-phosphate <=> Glycerone phosphate (R01015, EC 5.3.1.1). Catalysed by triosephosphate isomerase (TIM): tpi1b (140373765).
6. D-Glyceraldehyde 3-phosphate <=> 3-Phospho-D-glyceroyl phosphate. D-Glyceraldehyde 3-phosphate + Orthophosphate + NAD+ <=> 3-Phospho-D-glyceroyl phosphate + NADH + H+ (R01061, EC 1.2.1.12). Catalysed by glyceraldehyde 3-phosphate dehydrogenase (phosphorylating): 140362195, gapdh (140373497); glyceraldehyde-3-phosphate dehydrogenase (phosphorylating), spermatogenic: gapdhs (140373506).
7. 3-Phospho-D-glyceroyl phosphate <=> 3-Phospho-D-glycerate. ATP + 3-Phospho-D-glycerate <=> ADP + 3-Phospho-D-glyceroyl phosphate (R01512, EC 2.7.2.3). Catalysed by phosphoglycerate kinase: pgk1 (140360683).
8. 3-Phospho-D-glycerate <=> 2-Phospho-D-glycerate. 2-Phospho-D-glycerate <=> 3-Phospho-D-glycerate (R01518, EC 5.4.2.11). Catalysed by 2,3-bisphosphoglycerate-dependent phosphoglycerate mutase: 140350997, pgam2 (140368284), pgam1b (140378093); bisphosphoglycerate/phosphoglycerate mutase: bpgm (140349312).
9. 2-Phospho-D-glycerate <=> Phosphoenolpyruvate. 2-Phospho-D-glycerate <=> Phosphoenolpyruvate + H2O (R00658, EC 4.2.1.11). Catalysed by enolase 1/2/3: 140362224, eno1a (140363520), eno1b (140365822), eno3 (140372065), 140373918; enolase 4: eno4 (140350831).
10. Phosphoenolpyruvate => Pyruvate. ATP + Pyruvate <=> ADP + Phosphoenolpyruvate (R00200, EC 2.7.1.40). Catalysed by pyruvate kinase: pkmb (140349594), pklr (140373951), pkma (140381345).

Reaction sequence 2:
1. Oxaloacetate => Phosphoenolpyruvate. GTP + Oxaloacetate <=> GDP + Phosphoenolpyruvate + CO2 (R00431, EC 4.1.1.32). Catalysed by phosphoenolpyruvate carboxykinase (GTP): pck1 (140345113), 140364392. Alternatively: ITP + Oxaloacetate <=> IDP + Phosphoenolpyruvate + CO2 (R00726, EC 4.1.1.32). Catalysed by phosphoenolpyruvate carboxykinase (GTP): pck1, 140364392.
2. Phosphoenolpyruvate <=> 2-Phospho-D-glycerate. Reaction R00658 (140362224, eno1a, eno1b, eno3, 140373918, eno4), as in step 9 of reaction sequence 1.
3. 2-Phospho-D-glycerate <=> 3-Phospho-D-glycerate. Reaction R01518 (140350997, pgam2, pgam1b, bpgm), as in step 8 of reaction sequence 1.
4. 3-Phospho-D-glycerate <=> 3-Phospho-D-glyceroyl phosphate. Reaction R01512 (pgk1), as in step 7 of reaction sequence 1.
5. 3-Phospho-D-glyceroyl phosphate <=> D-Glyceraldehyde 3-phosphate. Reaction R01061 (140362195, gapdh, gapdhs), as in step 6 of reaction sequence 1.
6. D-Glyceraldehyde 3-phosphate <=> Glycerone phosphate. Reaction R01015 (tpi1b), as in step 5 of reaction sequence 1.
7. Glycerone phosphate + D-Glyceraldehyde 3-phosphate <=> D-Fructose 1,6-bisphosphate. Reaction R01068 (aldob, aldocb, aldoab, aldoca), as in step 4 of reaction sequence 1.
8. D-Fructose 1,6-bisphosphate => D-Fructose 6-phosphate. D-Fructose 1,6-bisphosphate + H2O <=> D-Fructose 6-phosphate + Orthophosphate (R00762, EC 3.1.3.11). Catalysed by fructose-1,6-bisphosphatase I: 140347155, fbp2 (140347197), fbp1b (140367791).

Reaction sequence 3:
1. Pyruvate + Thiamin diphosphate => 2-(alpha-Hydroxyethyl)thiamine diphosphate. Pyruvate + Thiamin diphosphate <=> 2-(alpha-Hydroxyethyl)thiamine diphosphate + CO2 (R00014, EC 1.2.4.1). Catalysed by pyruvate dehydrogenase E1 component subunit alpha: pdha1a (140360817), 140364371; pyruvate dehydrogenase E1 component subunit beta: pdhb (140354754).
2. 2-(alpha-Hydroxyethyl)thiamine diphosphate + Enzyme N6-(lipoyl)lysine <=> [Dihydrolipoyllysine-residue acetyltransferase] S-acetyldihydrolipoyllysine + Thiamin diphosphate (R03270, EC 1.2.4.1). Catalysed by pyruvate dehydrogenase E1 component subunit alpha: pdha1a, 140364371; pyruvate dehydrogenase E1 component subunit beta: pdhb.
3. [Dihydrolipoyllysine-residue acetyltransferase] S-acetyldihydrolipoyllysine <=> Acetyl-CoA + Enzyme N6-(dihydrolipoyl)lysine. Acetyl-CoA + Enzyme N6-(dihydrolipoyl)lysine <=> CoA + [Dihydrolipoyllysine-residue acetyltransferase] S-acetyldihydrolipoyllysine (R02569, EC 2.3.1.12). Catalysed by pyruvate dehydrogenase E2 component (dihydrolipoyllysine-residue acetyltransferase): dlat (140360788).
- Alternative to steps 1-3: Pyruvate => Acetyl-CoA. Pyruvate + CoA + NAD+ <=> Acetyl-CoA + CO2 + NADH + H+ (R00209, EC 1.2.1.104). Catalysed by pyruvate dehydrogenase E1 component subunit alpha: pdha1a, 140364371; pyruvate dehydrogenase E1 component subunit beta: pdhb; dihydrolipoyl dehydrogenase: dld (140348687); pyruvate dehydrogenase E2 component (dihydrolipoyllysine-residue acetyltransferase): dlat.
4. Enzyme N6-(dihydrolipoyl)lysine <=> Enzyme N6-(lipoyl)lysine. Enzyme N6-(dihydrolipoyl)lysine + NAD+ <=> Enzyme N6-(lipoyl)lysine + NADH + H+ (R07618, EC 1.8.1.4). Catalysed by dihydrolipoyl dehydrogenase: dld.

Further reactions:
- alpha-D-Glucose <=> beta-D-Glucose (R01602, EC 5.1.3.3). Catalysed by aldose 1-epimerase: galm (140351469).
- beta-D-Glucose => beta-D-Glucose 6-phosphate. ATP + beta-D-Glucose <=> ADP + beta-D-Glucose 6-phosphate (R01600, EC 2.7.1.1, 2.7.1.2). Catalysed by hexokinase: 140378257; glucokinase: gck.
- beta-D-Glucose <=> beta-D-Glucose 6-phosphate. beta-D-Glucose + ADP <=> beta-D-Glucose 6-phosphate + AMP (R09086, EC 2.7.1.147). Catalysed by ADP-dependent glucokinase: adpgk, adpgk2.
- alpha-D-Glucose 6-phosphate => alpha-D-Glucose. alpha-D-Glucose 6-phosphate + H2O <=> alpha-D-Glucose + Orthophosphate (R01788, EC 3.1.3.9). Catalysed by glucose-6-phosphatase: g6pc3 (140368832), g6pc1a.2 (140368955), g6pc1a.1 (140369183).
- alpha-D-Glucose 6-phosphate <=> beta-D-Glucose 6-phosphate (R02739, EC 5.3.1.9). Catalysed by glucose-6-phosphate isomerase: 140348739, gpib.
- alpha-D-Glucose 6-phosphate <=> beta-D-Fructose 6-phosphate (R02740, EC 5.3.1.9). Catalysed by glucose-6-phosphate isomerase: 140348739, gpib.
- 3-Phospho-D-glyceroyl phosphate <=> 2,3-Bisphospho-D-glycerate (R01662, EC 5.4.2.4). Catalysed by bisphosphoglycerate/phosphoglycerate mutase: bpgm.
- 2,3-Bisphospho-D-glycerate <=> 3-Phospho-D-glycerate. 2,3-Bisphospho-D-glycerate + Protein histidine <=> 3-Phospho-D-glycerate + Protein N(tau)-phospho-L-histidine (R01516, EC 5.4.2.11). Catalysed by bisphosphoglycerate/phosphoglycerate mutase: bpgm.
- 2,3-Bisphospho-D-glycerate => 2-Phospho-D-glycerate. 2,3-Bisphospho-D-glycerate + H2O <=> 2-Phospho-D-glycerate + Orthophosphate (R09532, EC 3.1.3.80). Catalysed by multiple inositol-polyphosphate phosphatase / 2,3-bisphosphoglycerate 3-phosphatase: minpp1a (140351630), 140369122.
- Acetate => Acetyl-CoA. ATP + Acetate + CoA <=> AMP + Diphosphate + Acetyl-CoA (R00235, EC 6.2.1.1). Catalysed by acetyl-CoA synthetase: acss2l (140356010), acss1 (140357850), 140362614.
- Acetaldehyde <=> Acetate. Acetaldehyde + NAD+ + H2O <=> Acetate + NADH + H+ (R00710, EC 1.2.1.3). Catalysed by aldehyde dehydrogenase (NAD+): aldh16a1 (140358615), aldh3a2b (140360545), 140368915, 140368925, 140373663; aldehyde dehydrogenase family 9 member A1: aldh9a1a.1 (140353684), aldh9a1b (140356304), 140372678; aldehyde dehydrogenase family 7 member A1: aldh7a1 (140353372).
- Acetaldehyde <=> Acetate. Acetaldehyde + NADP+ + H2O <=> Acetate + NADPH + H+ (R00711, EC 1.2.1.5). Catalysed by aldehyde dehydrogenase (NAD(P)+): aldh3b4 (140347030), aldh3b1 (140357871).
- (S)-Lactate <=> Pyruvate. (S)-Lactate + NAD+ <=> Pyruvate + NADH + H+ (R00703, EC 1.1.1.27). Catalysed by L-lactate dehydrogenase: ldhbb (140349143), ldha (140349216), 140367098.
- Ethanol <=> Acetaldehyde. Ethanol + NADP+ <=> Acetaldehyde + NADPH + H+ (R00746, EC 1.1.1.2). Catalysed by alcohol dehydrogenase (NADP+): akr1a1a (140346416), akr1a1b (140354164).
- Ethanol <=> Acetaldehyde. Ethanol + NAD+ <=> Acetaldehyde + NADH + H+ (R00754, EC 1.1.1.1). Catalysed by S-(hydroxymethyl)glutathione dehydrogenase / alcohol dehydrogenase: adh5 (140349088), 140370419, 140370420, 140370421.
- D-Glucose 1-phosphate <=> alpha-D-Glucose 6-phosphate (R00959, EC 5.4.2.2). Catalysed by phosphoglucomutase: pgm1 (140353429), 140356289; phosphoglucomutase / phosphopentomutase: pgm2 (140377639).

Name of this pathway: Glycolysis / Gluconeogenesis - Eucyclogobius newberryi (tidewater goby)
KEGG pathway eny00010
Class: Metabolism > Carbohydrate metabolism

Modules complete in this genome:
- Glycolysis, core module involving three-carbon compounds (M00002)
- Gluconeogenesis, oxaloacetate => fructose-6P (M00003)
- Glycolysis (Embden-Meyerhof pathway), glucose => pyruvate (M00001)
- Pyruvate oxidation, pyruvate => acetyl-CoA (M00307)
